A KEGG organism pathway
Organism: Xanthomonas albilineans (Prokaryotes > Bacteria > other Gammaproteobacteria > Xanthomonas)
Derived from the reference map by orthology, which does not show that the pathway is active here.

[Reaction sequence 1]
(1) D-Fructose 6-phosphate => D-Glucosamine 6-phosphate. L-Glutamine + D-Fructose 6-phosphate <=> L-Glutamate + D-Glucosamine 6-phosphate (R00768, EC 2.6.1.16). Catalysed by glutamine---fructose-6-phosphate transaminase (isomerizing): nagB-II (XALC_0840), glmS (XALC_2893).
(2) D-Glucosamine 6-phosphate <=> alpha-D-Glucosamine 1-phosphate. alpha-D-Glucosamine 1-phosphate <=> D-Glucosamine 6-phosphate (R02060, EC 5.4.2.10). Catalysed by phosphoglucosamine mutase: glmM (XALC_0989).
(3) alpha-D-Glucosamine 1-phosphate => N-Acetyl-alpha-D-glucosamine 1-phosphate. Acetyl-CoA + alpha-D-Glucosamine 1-phosphate <=> CoA + N-Acetyl-alpha-D-glucosamine 1-phosphate (R05332, EC 2.3.1.157). Catalysed by bifunctional UDP-N-acetylglucosamine pyrophosphorylase / glucosamine-1-phosphate N-acetyltransferase: glmU (XALC_2902).
(4) N-Acetyl-alpha-D-glucosamine 1-phosphate => UDP-N-acetyl-alpha-D-glucosamine. UTP + N-Acetyl-alpha-D-glucosamine 1-phosphate <=> Diphosphate + UDP-N-acetyl-alpha-D-glucosamine (R00416, EC 2.7.7.23). Catalysed by bifunctional UDP-N-acetylglucosamine pyrophosphorylase / glucosamine-1-phosphate N-acetyltransferase: glmU.
(5) UDP-N-acetyl-alpha-D-glucosamine => UDP-N-acetyl-3-(1-carboxyvinyl)-D-glucosamine. Phosphoenolpyruvate + UDP-N-acetyl-alpha-D-glucosamine <=> UDP-N-acetyl-3-(1-carboxyvinyl)-D-glucosamine + Orthophosphate (R00660, EC 2.5.1.7). Catalysed by UDP-N-acetylglucosamine 1-carboxyvinyltransferase: murA (XALC_2133).
(6) UDP-N-acetyl-3-(1-carboxyvinyl)-D-glucosamine => UDP-N-acetylmuramate. UDP-N-acetylmuramate + NAD+ <=> UDP-N-acetyl-3-(1-carboxyvinyl)-D-glucosamine + NADH + H+ (R03191, EC 1.3.1.98). Catalysed by UDP-N-acetylmuramate dehydrogenase: murB (XALC_1217). Alternatively: UDP-N-acetylmuramate + NADP+ <=> UDP-N-acetyl-3-(1-carboxyvinyl)-D-glucosamine + NADPH + H+ (R03192, EC 1.3.1.98). Catalysed by UDP-N-acetylmuramate dehydrogenase: murB.

[Reaction sequence 2]
(1) 1,6-Anhydro-N-acetyl-beta-muramate => N-Acetylmuramic acid 6-phosphate. ATP + 1,6-Anhydro-N-acetyl-beta-muramate + H2O <=> ADP + N-Acetylmuramic acid 6-phosphate (R12755, EC 2.7.1.170). Catalysed by anhydro-N-acetylmuramic acid kinase: XALC_0381.
(2) N-Acetylmuramic acid 6-phosphate => N-Acetylmuramate. N-Acetylmuramic acid 6-phosphate + H2O <=> N-Acetylmuramate + Orthophosphate (R11785, EC 3.1.3.105). Catalysed by N-acetyl-D-muramate 6-phosphate phosphatase: gph (XALC_1918).
(3) N-Acetylmuramate => N-Acetylmuramic acid alpha-1-phosphate. N-Acetylmuramate + ATP <=> N-Acetylmuramic acid alpha-1-phosphate + ADP (R11024, EC 2.7.1.221). Catalysed by N-acetylmuramate 1-kinase: XALC_2121.
(4) N-Acetylmuramic acid alpha-1-phosphate => UDP-N-acetylmuramate. N-Acetylmuramic acid alpha-1-phosphate + UTP <=> UDP-N-acetylmuramate + Diphosphate (R11025, EC 2.7.7.99). Catalysed by N-acetyl-alpha-D-muramate 1-phosphate uridylyltransferase: XALC_2122.

[Reaction sequence 3]
(1) alpha-D-Glucose => alpha-D-Glucose 6-phosphate. ATP + alpha-D-Glucose <=> ADP + alpha-D-Glucose 6-phosphate (R01786, EC 2.7.1.2). Catalysed by glucokinase: glk1 (XALC_1831), glk2 (XALC_2215).
(2) alpha-D-Glucose 6-phosphate <=> D-Glucose 1-phosphate. D-Glucose 1-phosphate <=> alpha-D-Glucose 6-phosphate (R00959, EC 5.4.2.2). Catalysed by phosphomannomutase / phosphoglucomutase: xanA (XALC_2692), XALC_0375.
(3) D-Glucose 1-phosphate <=> UDP-glucose. UTP + D-Glucose 1-phosphate <=> Diphosphate + UDP-glucose (R00289, EC 2.7.7.9). Catalysed by UTP--glucose-1-phosphate uridylyltransferase: galU (XALC_1596).

[Reaction sequence 4]
(1) D-Fructose 6-phosphate <=> D-Mannose 6-phosphate. D-Mannose 6-phosphate <=> D-Fructose 6-phosphate (R00772, EC 5.3.1.8). Catalysed by mannose-1-phosphate guanylyltransferase / mannose-6-phosphate isomerase: xanB (XALC_2693).
(2) D-Mannose 6-phosphate <=> D-Mannose 1-phosphate (R01818, EC 5.4.2.8). Catalysed by phosphomannomutase / phosphoglucomutase: xanA, XALC_0375.
(3) D-Mannose 1-phosphate <=> GDP-mannose. GTP + D-Mannose 1-phosphate <=> Diphosphate + GDP-mannose (R00885, EC 2.7.7.13). Catalysed by mannose-1-phosphate guanylyltransferase / mannose-6-phosphate isomerase: xanB.
(4) GDP-mannose => GDP-4-dehydro-6-deoxy-D-mannose. GDP-mannose <=> GDP-4-dehydro-6-deoxy-D-mannose + H2O (R00888, EC 4.2.1.47). Catalysed by GDPmannose 4,6-dehydratase: gmd (XALC_2706).
(5) GDP-4-dehydro-6-deoxy-D-mannose => GDP-4-amino-4,6-dideoxy-alpha-D-mannose. GDP-4-amino-4,6-dideoxy-alpha-D-mannose + 2-Oxoglutarate <=> GDP-4-dehydro-6-deoxy-D-mannose + L-Glutamate (R10460, EC 2.6.1.102). Catalysed by perosamine synthetase: XALC_1779.

[Reaction sequence 5]
(1) UDP-glucose => UDP-glucuronate. UDP-glucose + H2O + 2 NAD+ <=> UDP-glucuronate + 2 NADH + 2 H+ (R00286, EC 1.1.1.22). Catalysed by UDPglucose 6-dehydrogenase: ugd (XALC_1655).
(2) UDP-glucuronate <=> UDP-D-galacturonate (R01385, EC 5.1.3.6). Catalysed by UDP-glucuronate 4-epimerase: gla (XALC_0106).

[Further reactions]
- Chitin => N-Acetyl-D-glucosamine. Chitin + H2O <=> N-Acetyl-D-glucosamine + Chitin (R01206, EC 3.2.1.14). Catalysed by chitinase: putative glycoside hydrolase family 18 (XALC_2183).
- N-Acetyl-D-glucosamine 6-phosphate => D-Glucosamine 6-phosphate. N-Acetyl-D-glucosamine 6-phosphate + H2O <=> D-Glucosamine 6-phosphate + Acetate (R02059, EC 3.5.1.25). Catalysed by N-acetylglucosamine-6-phosphate deacetylase: nagA (XALC_0841).
- N-Acetyl-D-glucosamine => N-Acetyl-alpha-D-glucosamine 1-phosphate. N-Acetyl-D-glucosamine + ATP <=> N-Acetyl-alpha-D-glucosamine 1-phosphate + ADP (R08968, EC 2.7.1.162, 2.7.1.-). Catalysed by N-acetylmuramate 1-kinase: XALC_2121.
- Chitin => Chitobiose. Chitin + H2O <=> Chitobiose + Chitin (R02334, EC 3.2.1.14). Catalysed by chitinase: putative glycoside hydrolase family 18.
- Chitobiose => N-Acetyl-D-glucosamine. Chitobiose + H2O <=> 2 N-Acetyl-D-glucosamine (R00022, EC 3.2.1.52). Catalysed by beta-N-acetylhexosaminidase: nagZ (XALC_2534); hexosaminidase: XALC_2219.
- alpha-D-Glucose 6-phosphate <=> beta-D-Fructose 6-phosphate (R02740, EC 5.3.1.9). Catalysed by glucose-6-phosphate isomerase: pgi (XALC_1208).
- alpha-D-Glucose 6-phosphate <=> D-Fructose 6-phosphate (R13199, EC 5.3.1.9). Catalysed by glucose-6-phosphate isomerase: pgi.
- 1,4-beta-D-Xylan => D-Xylose. D-Xylose + 1,4-beta-D-Xylan <=> 1,4-beta-D-Xylan + H2O (R01433, EC 3.2.1.37). Catalysed by xylan 1,4-beta-xylosidase: XALC_0059.
- Arabinan => L-Arabinose. Arabinan + H2O <=> Arabinan + L-Arabinose (R01762, EC 3.2.1.55). Catalysed by alpha-L-arabinofuranosidase: abfA (XALC_0946).
- D-Mannose => D-Mannose 6-phosphate. Protein N(pi)-phospho-L-histidine + D-Mannose <=> Protein histidine + D-Mannose 6-phosphate (R02630, EC 2.7.1.191). Catalysed by mannose PTS system EIIA component: XALC_2144.
- D-Fructose => D-Fructose 6-phosphate. ATP + D-Fructose <=> ADP + D-Fructose 6-phosphate (R00760, EC 2.7.1.4). Catalysed by fructokinase: XALC_2744.

[Other genes on the map]
- XALC_1695: probable polysaccharide biosynthesis protein [K02474; EC 1.1.1.136, 1.1.1.-]
- rmd (XALC_2707): probable ndp-hexose oxidoreductase protein [K15856; EC 1.1.1.281]

Name of this pathway: Amino sugar and nucleotide sugar metabolism - Xanthomonas albilineans
KEGG pathway xal00520
Class: Metabolism > Glycan biosynthesis and metabolism

[Modules complete in this genome]
- UDP-Glc biosynthesis, Glc => UDP-Glc (M00549)
- UDP-GlcNAc biosynthesis, prokaryotes, Fru-6P => UDP-GlcNAc (M00909)
- UDP-MurNAc biosynthesis, Fru-6P => UDP-MurNAc (M00995)
- UDP-GlcA/GalA biosynthesis, UDP-Glc => UDP-GlcA => UDP-GalA (M00999)
- GDP-D-Rha4N biosynthesis, Fru-6P => GDP-D-Rha4N (M01006)
- UDP-MurNAc biosynthesis, anhMurNAc => UDP-MurNAc (M00996)
- GDP-Man biosynthesis, Fru-6P => GDP-Man (M01000)
